Pathway: ABC transporters - Limosilactobacillus portuensis
KEGG pathway lpor02010
Organism: Limosilactobacillus portuensis (Prokaryotes > Bacteria > Bacilli > Limosilactobacillus)
Derived from the reference map by orthology, which does not show that the pathway is active here.
Class: Environmental Information Processing > Membrane transport

The ATP-binding cassette (ABC) transporters form one of the largest known protein families, and are widespread in bacteria, archaea, and eukaryotes. They couple ATP hydrolysis to active transport of a wide variety of substrates such as ions, sugars, lipids, sterols, peptides, proteins, and drugs. The structure of a prokaryotic ABC transporter usually consists of three components; typically two integral membrane proteins each having six transmembrane segments, two peripheral proteins that bind and hydrolyze ATP, and a periplasmic (or lipoprotein) substrate-binding protein. Many of the genes for the three components form operons as in fact observed in many bacterial and archaeal genomes. On the other hand, in a typical eukaryotic ABC transporter, the membrane spanning protein and the ATP-binding protein are fused, forming a multi-domain protein with the membrane-spanning domain (MSD) and the nucleotide-binding domain (NBD).

[Interactions and regulation (reference wiring, genes placed by orthology)]
Orthophosphate is linked to the complex of pstB + pstA + pstC + PRK60_08930 [pstS] (relation type not given).
L-Glutamine is linked to the complex of PRK60_09650 [glnQ] + PRK60_09645 [glnH] (relation type not given).
L-Aspartate/L-Glutamate/L-Glutamine is linked to the complex of PRK60_01260 [peb1A] + PRK60_01250 [peb1B]/PRK60_01255 [peb1B] + PRK60_01265 [peb1C] (relation type not given).
Spermidine/Putrescine is linked to the complex of PRK60_00690 [potA] + PRK60_00695 [potB] + PRK60_00700 [potC] + PRK60_00705 [potD] (relation type not given).
L-Cystine is linked to the complex of PRK60_07875 [tcyC] + PRK60_03925 [tcyB]/PRK60_07880 [tcyB] + PRK60_03920 [tcyA]/PRK60_07870 [tcyA] (relation type not given).
L-Cystine is linked to the complex of PRK60_05045 [tcyN] + PRK60_05035 [tcyM] + PRK60_05040 [tcyL] + PRK60_05030 [tcyK] (relation type not given).
L-Arginine/L-Lysine/L-Histidine is linked to the complex of PRK60_04975 [artQ] + PRK60_04980 [artR] (relation type not given).
Betaine/Choline/L-Proline is linked to the complex of PRK60_00390 [opuA] + PRK60_00385 [opuBD]/PRK60_00395 [opuBD] + PRK60_00380 [opuC] (relation type not given).
Bacitracin is linked to the complex of PRK60_08725 [braD] + PRK60_08730 [braE] (relation type not given).
D-Methionine is linked to the complex of PRK60_06605 [metN] + PRK60_06600 [metI] + PRK60_06595 [metQ] (relation type not given).
Oligopeptide is linked to the complex of PRK60_01005 [oppF] + PRK60_01000 [oppD] + PRK60_00995 [oppC] + PRK60_00990 [oppB] + PRK60_00985 [oppA] (relation type not given).
Biotin is linked to the complex of PRK60_00455 [ecfT]/PRK60_01590 [ecfT] + PRK60_01580 [ecfA1] + PRK60_01585 [ecfA2] (relation type not given).

[Genes]
PRK60_00705: ABC transporter substrate-binding protein [K11069]
PRK60_00700: ABC transporter permease [K11070]
PRK60_00695: ABC transporter permease [K11071]
PRK60_00690: ABC transporter ATP-binding protein [K11072; EC 7.6.2.11]
PRK60_00380: glycine betaine ABC transporter substrate-binding protein [K05845]
PRK60_00385: ABC transporter permease [K05846]
PRK60_00395: ABC transporter permease [K05846]
PRK60_00390: ABC transporter ATP-binding protein [K05847; EC 7.6.2.9]
PRK60_08930: phosphate ABC transporter substrate-binding protein [K02040]
pstC (PRK60_08925): phosphate ABC transporter permease subunit PstC [K02037]
pstA (PRK60_08920): phosphate ABC transporter permease PstA [K02038]
pstB (PRK60_08915): phosphate ABC transporter ATP-binding protein PstB [K02036; EC 7.3.2.1]
PRK60_09645: ABC transporter substrate-binding protein/permease [K10036]
PRK60_09650: amino acid ABC transporter ATP-binding protein [K10038; EC 7.4.2.1]
PRK60_01260: transporter substrate-binding domain-containing protein [K10039]
PRK60_01250: amino acid ABC transporter permease [K10040]
PRK60_01255: amino acid ABC transporter permease [K10040]
PRK60_01265: amino acid ABC transporter ATP-binding protein [K10041; EC 7.4.2.1]
PRK60_03920: transporter substrate-binding domain-containing protein [K02424]
PRK60_07870: transporter substrate-binding domain-containing protein [K02424]
PRK60_03925: amino acid ABC transporter permease [K10009]
PRK60_07880: amino acid ABC transporter permease [K10009]
PRK60_07875: amino acid ABC transporter ATP-binding protein [K10010; EC 7.4.2.1]
PRK60_05030: transporter substrate-binding domain-containing protein [K16957]
PRK60_05040: amino acid ABC transporter permease [K16958]
PRK60_05035: amino acid ABC transporter permease [K16959]
PRK60_05045: amino acid ABC transporter ATP-binding protein [K16960; EC 7.4.2.1]
PRK60_04975: ABC transporter substrate-binding protein/permease [K17077]
PRK60_04980: amino acid ABC transporter ATP-binding protein [K23060; EC 7.4.2.1]
PRK60_06595: MetQ/NlpA family ABC transporter substrate-binding protein [K02073]
PRK60_06600: ABC transporter permease [K02072]
PRK60_06605: methionine ABC transporter ATP-binding protein [K02071]
PRK60_00985: peptide ABC transporter substrate-binding protein [K15580]
PRK60_00990: ABC transporter permease [K15581]
PRK60_00995: ABC transporter permease [K15582]
PRK60_01000: ABC transporter ATP-binding protein [K15583]
PRK60_01005: ABC transporter ATP-binding protein [K10823]
PRK60_00455: energy-coupling factor transporter transmembrane component T [K16785]
PRK60_01590: energy-coupling factor transporter transmembrane component T [K16785]
PRK60_01580: energy-coupling factor transporter ATPase [K16786; EC 7.-.-.-]
PRK60_01585: ATP-binding cassette domain-containing protein [K16787; EC 7.-.-.-]
PRK60_08730: ABC transporter permease [K19084]
PRK60_08725: ABC transporter ATP-binding protein [K19083]
PRK60_03220: ABC transporter ATP-binding protein [K18104; EC 7.6.2.2]
PRK60_06770: ABC transporter ATP-binding protein [K18887]
PRK60_06765: ABC transporter ATP-binding protein [K18888]
cydC (PRK60_06180): thiol reductant ABC exporter subunit CydC [K16012]
cydD (PRK60_06185): thiol reductant ABC exporter subunit CydD [K16013]
PRK60_01050: ATP-binding cassette domain-containing protein [K19350]
